Enzymatic degradation of Dopamine by monoamine oxidase

Organism: Danio rerio
Source: Reactome R-DRE-379398; GO: dopamine catabolic process (GO:0042420)

Inferred computationally, by protein orthology, from the curated human pathway; names of forms and residue numbers follow that pathway's proteins.

Part of: Clearance of dopamine

Steps in order:

(1) MAOA:FAD deaminates DA to DOPAC
Equation: DA + O2 + H2O => NH3 + DOPAC + H2O2
Compartment: cytosol
Catalysed by: MAOA:FAD [mitochondrial outer membrane], primary methylamine oxidase activity (EC 1.4.3.21)
Where:
  DA = dopaminium(1+)
  DOPAC = (3,4-dihydroxyphenyl)acetate
  MAOA:FAD = complex of FAD(3-), MAOA
PMID: 6408492
Next: step 2

(2) COMT transfers Met to DOPAC to form HVA
Equation: DOPAC + SAM => HVA + HCYS
Compartment: cytosol
Catalysed by: COMT (comta) [plasma membrane], methyltransferase activity (EC 2.1.1)
Where:
  SAM = S-adenosyl-L-methionine zwitterion
  HVA = homovanillic acid
  HCYS = L-homocysteine zwitterion
PMID: 13416264

Genes (2): comta, maoa